Pyrimidine metabolism in Paraburkholderia caballeronis TNe 841
Subsystem of EMBL GEMs Paraburkholderia caballeronis TNe 841, a genome-scale metabolic model of Paraburkholderia caballeronis TNe 841. It holds 3 reactions and 2 genes.
The model file names no subsystems; reactions are grouped by the subsystem or pathway that their identifiers have in BiGG, VMH, KEGG or MetaCyc, so a group may be only a fragment of its pathway.

1. DCMP deaminase (DCMPDA), EC 3.5.4.12
   DCMP + H+ + H2O <-> DUMP + Ammonium  (cytosol)

2. DCTP deaminase (DCTPD2), EC 3.5.4.13
   CTP + H+ + H2O -> Ammonium + UTP  (cytosol)
   Genes: WP_090545806.1

3. Nucleoside-triphosphatase (UTP) (NTP7), EC 3.6.1.5
   H2O + UTP -> H+ + Phosphate + UDP  (cytosol)
   Genes: WP_090542825.1